# PCDHGA2
Organism: Ovis aries

Receptors in cell-cell communication lists:
- PCDHGA2: listed by ConnectomeDB2025; inferred from the human pair; PMID 25171406